Lipid metabolism > sphingolipid biosynthesis > serine C-palmitoyltransferase complex > catalytic subunit LCB2
Phyllostachys edulis, MapMan bin assignment (PLAZA 5.0)

Identifier: 5.4.1.2
Parent bin: Lipid metabolism > sphingolipid biosynthesis > serine C-palmitoyltransferase complex

Genes assigned to this bin (4):
- PH02Gene07297
- PH02Gene26145
- PH02Gene46933
- PH02Gene49768
